# Citrate cycle (TCA cycle) - Microcaldota archaeon
KEGG pathway marv00020
Organism: Microcaldota archaeon (Prokaryotes > Archaea > Microcaldota > unclassified Microcaldota)
Projected from a reference pathway through KEGG orthologs, so not all of it need apply to this organism.
Only part of this genome's gene assignments is listed here.
Class: Metabolism > Carbohydrate metabolism

## Citrate cycle, first carbon oxidation, oxaloacetate => 2-oxoglutarate (module M00010, complete in this genome)
Step 1: Oxaloacetate + Acetyl-CoA <=> Citrate. Citrate + CoA <=> Acetyl-CoA + H2O + Oxaloacetate (R00351, EC 2.3.3.5). Catalysed by 2-methylcitrate synthase: ARM1_0733.
Step 2: Citrate <=> Isocitrate. Citrate <=> cis-Aconitate + H2O (R01325, EC 4.2.1.3). Catalysed by aconitate hydratase A / 2-methylisocitrate dehydratase: ARM1_0009. Then: Isocitrate <=> cis-Aconitate + H2O (R01900, EC 4.2.1.3). Catalysed by aconitate hydratase A / 2-methylisocitrate dehydratase: ARM1_0009. Alternatively: Citrate <=> Isocitrate (R01324, EC 4.2.1.3). Catalysed by aconitate hydratase A / 2-methylisocitrate dehydratase: ARM1_0009.
Step 3: Isocitrate => 2-Oxoglutarate. Isocitrate + NADP+ <=> Oxalosuccinate + NADPH + H+ (R01899, EC 1.1.1.42). Catalysed by isocitrate dehydrogenase: ARM1_0732. Then: Oxalosuccinate <=> 2-Oxoglutarate + CO2 (R00268, EC 1.1.1.42). Catalysed by isocitrate dehydrogenase: ARM1_0732. Alternatively: Isocitrate + NADP+ <=> 2-Oxoglutarate + CO2 + NADPH + H+ (R00267, EC 1.1.1.42). Catalysed by isocitrate dehydrogenase: ARM1_0732.

## Citrate cycle (TCA cycle, Krebs cycle) (module M00009, partly present)
Step 1: Acetyl-CoA + Oxaloacetate <=> Citrate. Reaction R00351 (ARM1_0733), as in step 1 of module M00010.
Step 2: Citrate <=> Isocitrate. Reaction R01325 (ARM1_0009), as in step 2 of module M00010. Then: Reaction R01900 (ARM1_0009), as in step 2 of module M00010. Alternatively: Reaction R01324 (ARM1_0009), as in step 2 of module M00010.
Step 3: Isocitrate => 2-Oxoglutarate. Reaction R01899 (ARM1_0732), as in step 3 of module M00010. Then: Reaction R00268 (ARM1_0732), as in step 3 of module M00010. Alternatively: Reaction R00267 (ARM1_0732), as in step 3 of module M00010.
Step 4: 2-Oxoglutarate + Enzyme N6-(lipoyl)lysine => [Dihydrolipoyllysine-residue succinyltransferase] S-succinyldihydrolipoyllysine. Reaction R00621 then R03316 or R01700.
Step 5: [Dihydrolipoyllysine-residue succinyltransferase] S-succinyldihydrolipoyllysine <=> Succinyl-CoA + Enzyme N6-(dihydrolipoyl)lysine. Reaction R02570.
Step 6: Enzyme N6-(dihydrolipoyl)lysine <=> Enzyme N6-(lipoyl)lysine. Reaction R07618.
* Alternative to steps 4-5: 2-Oxoglutarate <=> Succinyl-CoA. 2 Reduced ferredoxin + Succinyl-CoA + CO2 + 2 H+ <=> 2 Oxidized ferredoxin + 2-Oxoglutarate + CoA (R01197, EC 1.2.7.11, 1.2.7.3). Catalysed by 2-oxoglutarate/2-oxoacid ferredoxin oxidoreductase subunit beta: ARM1_0234.
Step 7: Succinyl-CoA <=> Succinate. ATP + Succinate + CoA <=> ADP + Orthophosphate + Succinyl-CoA (R00405, EC 6.2.1.5). Catalysed by succinyl-CoA synthetase alpha subunit: ARM1_0744; succinyl-CoA synthetase beta subunit: ARM1_0745.
Step 8: Succinate <=> Fumarate. Quinone + Succinate <=> Hydroquinone + Fumarate (R02164, EC 1.3.5.1). Catalysed by succinate dehydrogenase flavoprotein subunit: ARM1_0700; succinate dehydrogenase iron-sulfur subunit: ARM1_0699.
Step 9: Fumarate <=> (S)-Malate. (S)-Malate <=> Fumarate + H2O (R01082, EC 4.2.1.2). Catalysed by fumarate hydratase, class II: ARM1_0592.
Step 10: (S)-Malate => Oxaloacetate. (S)-Malate + Quinone <=> Oxaloacetate + Hydroquinone (R00361, EC 1.1.5.4). Catalysed by malate dehydrogenase (quinone): ARM1_0010.

## Further reactions
* Pyruvate <=> Acetyl-CoA. 2 Reduced ferredoxin + Acetyl-CoA + CO2 + 2 H+ <=> 2 Oxidized ferredoxin + Pyruvate + CoA (R01196, EC 1.2.7.11). Catalysed by 2-oxoglutarate/2-oxoacid ferredoxin oxidoreductase subunit beta: ARM1_0234.

## Modules complete in this genome
* Citrate cycle, first carbon oxidation, oxaloacetate => 2-oxoglutarate (M00010)
